Organism: Natronincola ferrireducens. Proteins placed by automatic annotation (unreviewed entries).

Member: molybdopterin molybdotransferase (EC 2.10.1.1). Genes: SAMN05660472_01030 (A0A1G9A120), SAMN05660472_01031 (A0A1G9A3X0), SAMN05660472_02627 (A0A1G9HCV9)
  adenylyl-molybdopterin + molybdate = Mo-molybdopterin + AMP + H(+) [RHEA:35047]
Member: GTP 3',8-cyclase (EC 4.1.99.22). Genes: SAMN05660472_02649 (A0A1G9HFI3)
  GTP + AH2 + S-adenosyl-L-methionine = (8S)-3',8-cyclo-7,8-dihydroguanosine 5'-triphosphate + 5'-deoxyadenosine + L-methionine + A + H(+) [RHEA:49576]
Member: cyclic pyranopterin monophosphate synthase (EC 4.6.1.17). Genes: moaC (SAMN05660472_01675, A0A1G9D8C8)
  (8S)-3',8-cyclo-7,8-dihydroguanosine 5'-triphosphate = cyclic pyranopterin phosphate + diphosphate [RHEA:49580]

Pathway: molybdopterin biosynthesis (cofactor biosynthesis) in Natronincola ferrireducens.
